Organism: Rattus norvegicus (translated from human by orthology)

Regulation collected from pathway and interaction resources:
- A0A8I6ACI7 acts on [this gene product] [CellTalkDB, Cellinker, ICELLNET; PMID 7615497, 29178324]
- Apob (Apolipoprotein B-100) acts on [this gene product] [CellTalkDB, Cellinker, EMBRACE, Fantom5, ICELLNET, Ramilowski2015, STRING, connectomeDB2020, iTALK; PMID 7615497, 29178324]
- Lrpap1 (Alpha-2-macroglobulin receptor-associated protein) acts on [this gene product] [Cellinker; PMID 7615497]
- Signalling regulators without a cited paper, each activates [this gene product]: Fgfr1 [PhosphoNetworks, Wang]
- Phosphorylation at Ser288 by D4A5V8 [PhosphoSite]
- Binding partners, no direction known: Ywhab [DOMINO, HINT, IntAct, SPIKE; PMID 15324660, 17353931, 33961781, 17145710]; Ywhag [DOMINO, HINT, HPRD, IntAct, SPIKE; PMID 15324660, 17353931, 33961781, 36931259, 17145710]

Target: Lsr
Identifier: Q9WU74
Protein name: Lipolysis-stimulated lipoprotein receptor